# Coenzyme metabolism > NAD/NADP biosynthesis > de-novo pathway > quinolinate synthase

Organism: Brassica napus
Source: MapMan bin assignment (PLAZA 5.0)

Genes assigned to this bin (2):
- A10p08480
- C09p38860

Identifier: 7.9.1.2
Parent bin: Coenzyme metabolism > NAD/NADP biosynthesis > de-novo pathway
